Organism: Capitella teleta. Proteins placed by automatic annotation (unreviewed entries).

Member: dihydropyrimidine dehydrogenase (NADP(+)) (EC 1.3.1.2). Genes: CapteG161594 (N1PBC8)
  5,6-dihydrouracil + NADP(+) = uracil + NADPH + H(+) [RHEA:18093]
Other members. Genes: CapteG139921 (R7UGU1)

Pathway: beta-alanine biosynthesis (amino-acid biosynthesis) in Capitella teleta.
